Vitamin B2 metabolism in Shigella sonnei FDAARGOS 128
Subsystem of AGORA2 Shigella sonnei FDAARGOS 128, a genome-scale metabolic model of Shigella sonnei FDAARGOS 128, version 2.01. It holds 13 reactions and 12 genes.

1. 3,4-Dihydroxy-2-butanone-4-phosphate synthase, EC 4.1.99.12
   D-ribulose 5-phosphate(2-) => 3,4-dihydroxy-2-butanone 4-phosphate + Formate + proton  (cytosol)
   Genes: Shigella_sonnei_FDAARGOS_128__.RAST.CDS.281 and Shigella_sonnei_FDAARGOS_128__.RAST.CDS.1723

2. riboflavin synthase, EC 2.5.1.9
   4-(1-D-Ribitylamino)-5-aminouracil + 3,4-dihydroxy-2-butanone 4-phosphate => 6,7-Dimethyl-8-(1-D-ribityl)lumazine + 2 Water + hydrogenphosphate  (cytosol)
   Genes: Shigella_sonnei_FDAARGOS_128__.RAST.CDS.3443

3. riboflavin synthase, EC 2.5.1.9
   2 6,7-Dimethyl-8-(1-D-ribityl)lumazine => 4-(1-D-Ribitylamino)-5-aminouracil + Riboflavin  (cytosol)
   Genes: Shigella_sonnei_FDAARGOS_128__.RAST.CDS.2229

4. Riboflavin Kinase, EC 2.7.1.26
   ATP + Riboflavin => ADP + FMN + proton  (cytosol)
   Genes: Shigella_sonnei_FDAARGOS_128__.RAST.CDS.3823 and Shigella_sonnei_FDAARGOS_128__.RAST.CDS.3823

5. FMN Adenylyltransferase, EC 2.7.7.2
   ATP + FMN + proton => Flavin adenine dinucleotide oxidized + Diphosphate  (cytosol)
   Genes: Shigella_sonnei_FDAARGOS_128__.RAST.CDS.3823 and Shigella_sonnei_FDAARGOS_128__.RAST.CDS.3823

6. FMN reductase, EC 1.5.1.29
   FMN + proton + Nicotinamide adenine dinucleotide - reduced => Reduced FMN + Nicotinamide adenine dinucleotide  (cytosol)
   Genes: Shigella_sonnei_FDAARGOS_128__.RAST.CDS.2852

7. Ferroxidase, EC 1.16.3.1
   4 Fe2+ + 4 proton + O2 => 4 Fe3+ + 2 Water  (cytosol)
   Genes: Shigella_sonnei_FDAARGOS_128__.RAST.CDS.3015

8. GTP cyclohydrolase II, EC 3.5.4.25
   GTP + 3 Water => 2,5-Diamino-6-hydroxy-4-(5-phosphoribosylamino)-pyrimidine + Formate + 2 proton + Diphosphate  (cytosol)
   Genes: Shigella_sonnei_FDAARGOS_128__.RAST.CDS.1723

9. diaminohydroxyphosphoribosylaminopyrimidine deaminase, EC 3.5.4.26
   2,5-Diamino-6-hydroxy-4-(5-phosphoribosylamino)-pyrimidine + Water + proton => 5-Amino-6-(5-phosphoribosylamino)uracil + Ammonium  (cytosol)
   Genes: Shigella_sonnei_FDAARGOS_128__.RAST.CDS.3444 and Shigella_sonnei_FDAARGOS_128__.RAST.CDS.3444

10. 5-amino-6-(5-phosphoribosylamino)uracil reductase, EC 1.1.1.193
   5-Amino-6-(5-phosphoribosylamino)uracil + proton + Nicotinamide adenine dinucleotide phosphate - reduced => 5-Amino-6-(5-phosphoribitylamino)uracil + Nicotinamide adenine dinucleotide phosphate  (cytosol)
   Genes: Shigella_sonnei_FDAARGOS_128__.RAST.CDS.3444

11. pyrimidine phosphatase, EC 3.1.3.-
   5-Amino-6-(5-phosphoribitylamino)uracil + Water => 4-(1-D-Ribitylamino)-5-aminouracil + hydrogenphosphate  (cytosol)

12. GTP diphosphokinase, EC 2.7.6.5
   ATP + GTP => AMP + Guanosine 3-diphosphate 5-triphosphate + proton  (cytosol)
   Genes: Shigella_sonnei_FDAARGOS_128__.RAST.CDS.537 or Shigella_sonnei_FDAARGOS_128__.RAST.CDS.4727

13. 5-Nucleotidase (dTMP), EC 3.1.3.35, 3.1.3.5, 3.1.3.89
   Water + NMN => hydrogenphosphate + N-Ribosylnicotinamide  (cytosol)
   Genes: Shigella_sonnei_FDAARGOS_128__.RAST.CDS.3363 or Shigella_sonnei_FDAARGOS_128__.RAST.CDS.4195